# Enterobacter bugandensis ECC-090

Carbohydrate-active enzymes of this genome, by CAZy family (locus or protein name [GenBank protein]).
Taxonomy ID: 881260
Lineage: cellular organisms; Bacteria; Pseudomonadati; Pseudomonadota; Gammaproteobacteria; Enterobacterales; Enterobacteriaceae; Enterobacter
Glycoside Hydrolases (GH) in 69 proteins; GlycosylTransferases (GT) in 44 proteins; Carbohydrate Esterases (CE) in 6 proteins; Auxiliary Activitys (AA) in 2 proteins; Carbohydrate-Binding Modules (CBM) in 18 proteins

GH1
  V1602_20490 [XJE39688.1]
  V1602_21210 (BglA) [XJE39822.1]
  V1602_19385 [XJE39482.1]
  V1602_03185 [XJE40628.1]
  V1602_09860 [XJE41850.1]
GH2
  V1602_14455 [XJE38574.1]
  V1602_08100 [XJE41531.1]
GH3
  V1602_12405 [XJE38191.1]
  V1602_18045 (BglX) [XJE39234.1]
  V1602_11725 (NagZ) [XJE42191.1]
GH4
  V1602_02990 [XJE40590.1]
  V1602_12180 [XJE38151.1]
  V1602_19610 [XJE39527.1]
GH5
  V1602_05615 [XJE41065.1]
GH8
  V1602_01630 (BcsZ) [XJE42113.1]
GH13
  V1602_05325 (TreC) [XJE41015.1]
  V1602_15565 [XJE38784.1]
  V1602_03675 [XJE40719.1]
  V1602_17170 (AmyA) [XJE39073.1]
  V1602_13890 [XJE38470.1]
  V1602_14360 (TreY) [XJE38555.1]
GH18
  V1602_12020 [XJE38122.1]
GH18+CBM12
  V1602_07280 [XJE41373.1]
  V1602_07405 [XJE41398.1]
GH18+CBM5+CBM5
  V1602_10475 [XJE41969.1]
GH19+CBM73
  V1602_10485 [XJE41971.1]
GH20
  V1602_05345 [XJE41018.1]
GH23
  V1602_10480 (IagB) [XJE41970.1]
  V1602_16475 (EmtA) [XJE38951.1]
  V1602_07395 [XJE41396.1]
  V1602_21530 (MltC) [XJE42277.1]
  V1602_06160 (SltY) [XJE41166.1]
  V1602_19745 (MltF) [XJE39554.1]
GH23+CBM50+CBM50
  V1602_07210 (MltD) [XJE41360.1]
GH24
  V1602_10185 [XJE41912.1]
  V1602_01565 (fragment) [XJE40339.1]
  V1602_15265 [XJE42226.1]
GH31
  V1602_02545 [XJE40506.1]
  V1602_03310 (YicI) [XJE40651.1]
  V1602_09885 [XJE41855.1]
GH32
  V1602_17935 [XJE39213.1]
  V1602_14510 [XJE38584.1]
GH36
  V1602_22430 [XJE40046.1]
  V1602_02430 [XJE40483.1]
GH37
  V1602_01550 [XJE40336.1]
  V1602_16455 [XJE38947.1]
GH38
  V1602_05305 [XJE41012.1]
  V1602_09345 (MngB) [XJE41758.1]
GH43
  V1602_06660 [XJE41261.1]
GH43+CBM91
  V1602_05425 [XJE41032.1]
GH65
  V1602_15530 [XJE38777.1]
GH73
  V1602_03680 [XJE40720.1]
  V1602_11590 (FlgJ) [XJE38042.1]
GH77
  V1602_01220 (MalQ) [XJE40276.1]
GH88
  V1602_21820 [XJE39934.1]
GH102
  V1602_20885 (MltA) [XJE39764.1]
GH103
  V1602_20410 (MltB) [XJE39672.1]
GH105
  V1602_16910 [XJE42239.1]
GH127
  V1602_03645 [XJE40715.1]
GH154
  V1602_21830 [XJE39936.1]
GH186
  V1602_11435 (MdoG) [XJE38011.1]
  V1602_13955 [XJE38482.1]
GHnc
  V1602_03020 [XJE40596.1]
GT1
  V1602_09840 (IroB) [XJE41847.1]
GT2
  V1602_17645 [XJE39157.1]
  V1602_01360 [XJE40302.1]
  V1602_03420 [XJE40672.1]
  V1602_14425 [XJE38568.1]
  V1602_03430 [XJE40674.1]
  V1602_11440 (MdoH) [XJE38012.1]
  V1602_17145 [XJE39068.1]
  V1602_21655 (PgaC) [XJE39901.1]
  V1602_01640 (BcsA) [XJE40352.1]
  V1602_17790 (WcaA) [XJE39185.1]
  V1602_17770 (WcaE) [XJE39181.1]
  V1602_01435 (ArnC) [XJE42109.1]
  V1602_03460 [XJE40679.1]
GT4
  V1602_17715 (WcaL) [XJE39171.1]
  V1602_03435 [XJE40675.1]
  V1602_03500 [XJE40687.1]
  V1602_03440 [XJE40676.1]
  V1602_17640 [XJE39156.1]
  V1602_17745 (WcaI) [XJE39177.1]
GT5
  V1602_01260 (GlgA) [XJE42106.1]
GT9
  V1602_03445 (RfaQ) [XJE40677.1]
  V1602_03475 (RfaF) [XJE40682.1]
  V1602_03470 (RfaC) [XJE40681.1]
GT17
  V1602_16730 [XJE42236.1]
GT19
  V1602_07060 (LpxB) [XJE41336.1]
GT20
  V1602_16965 (OtsA) [XJE39038.1]
GT26
  V1602_01955 (WecG) [XJE40401.1]
GT28
  V1602_06560 (MurG) [XJE41241.1]
GT30
  V1602_03425 (WaaA) [XJE40673.1]
GT35
  V1602_01225 (MalP) [XJE40277.1]
  V1602_01255 (GlgP) [XJE40283.1]
GT51
  V1602_19595 (PbpC) [XJE39524.1]
  V1602_01120 (MrcA) [XJE40256.1]
  V1602_06870 (MrcB) [XJE41299.1]
  V1602_00300 (MtgA) [XJE40106.1]
GT56
  V1602_01965 [XJE40403.1]
GT83
  V1602_01420 (ArnT) [XJE40313.1]
GT119
  V1602_06555 (FtsW) [XJE41240.1]
  V1602_09000 (MrdB) [XJE41701.1]
GT120
  V1602_01960 (WzyE) [XJE40402.1]
GT121
  V1602_03455 [XJE40678.1]
GTnc
  V1602_17780 (WcaC) [XJE39183.1]
  V1602_17140 [XJE39067.1]
CE4
  V1602_11130 (PuuE) [XJE42187.1]
CE4+GH153
  V1602_21650 (PgaB) [XJE39900.1]
CE8
  V1602_09530 [XJE41788.1]
CE9
  V1602_09150 (NagA) [XJE41722.1]
CE11
  V1602_06590 (LpxC) [XJE41247.1]
CEnc
  V1602_12185 (ChbG) [XJE38152.1]
AA10+CBM5
  V1602_07305 [XJE41378.1]
AA10+CBM73
  V1602_05350 (GbpA) [XJE41019.1]
CBM5
  V1602_07315 [XJE41380.1]
CBM34+GH13
  V1602_07790 (MalZ) [XJE41471.1]
CBM48+GH13
  V1602_01275 (GlgB) [XJE40286.1]
  V1602_14355 (GlgX) [XJE38554.1]
  V1602_14365 (TreZ) [XJE38556.1]
  V1602_01270 (GlgX) [XJE40285.1]
CBM50
  V1602_21145 (ActS) [XJE39810.1]
  V1602_21815 (LysM) [XJE39933.1]
  V1602_20645 (NlpD) [XJE39718.1]
  V1602_16810 (MepM) [XJE39012.1]